Histidine biosynthesis in Kurthia zopfii NCTC404

Genome GCF_900637935.1 (Bacilli); 10 of 11 orthologous groups present.

- PrsA, Phosphoribosylpyrophosphate synthetase (COG0462; EC 2.7.6.1): EL223_RS03455 (WP_109350101.1, 319 aa)
  D-ribose 5-phosphate + ATP = 5-phospho-alpha-D-ribose 1-diphosphate + AMP + H(+)
- HisG, ATP phosphoribosyltransferase (COG0040; EC 2.4.2.17): EL223_RS07090 (WP_109348421.1, 209 aa)
  1-(5-phospho-beta-D-ribosyl)-ATP + diphosphate = 5-phospho-alpha-D-ribose 1-diphosphate + ATP
- HisI2, Phosphoribosyl-ATP pyrophosphohydrolase (COG0140; EC 3.6.1.31): EL223_RS07120 (WP_109348415.1, 203 aa)
  1-(5-phospho-beta-D-ribosyl)-ATP + H2O = 1-(5-phospho-beta-D-ribosyl)-5'-AMP + diphosphate + H(+)
- HisI1, Phosphoribosyl-AMP cyclohydrolase (COG0139; EC 3.5.4.19): EL223_RS07120 (WP_109348415.1, 203 aa)
  1-(5-phospho-beta-D-ribosyl)-5'-AMP + H2O = 1-(5-phospho-beta-D-ribosyl)-5-[(5-phospho-beta-D-ribosylamino)methylideneamino]imidazole-4-carboxamide
- HisA, Phosphoribosylformimino-5-aminoimidazole carboxamide ribonucleotide (ProFAR) isomerase (COG0106; EC 5.3.1.16): EL223_RS07110 (WP_109348417.1, 245 aa)
  1-(5-phospho-beta-D-ribosyl)-5-[(5-phospho-beta-D-ribosylamino)methylideneamino]imidazole-4-carboxamide = 5-[(5-phospho-1-deoxy-D-ribulos-1-ylimino)methylamino]-1-(5-phospho-beta-D-ribosyl)imidazole-4-carboxamide
- HisF, Imidazole glycerol-phosphate, synthase subunit (COG0107; EC 4.3.2.10): EL223_RS07115 (WP_126343040.1, 252 aa)
  5-[(5-phospho-1-deoxy-D-ribulos-1-ylimino)methylamino]-1-(5-phospho-beta-D-ribosyl)imidazole-4-carboxamide + L-glutamine = D-erythro-1-(imidazol-4-yl)glycerol 3-phosphate + 5-amino-1-(5-phospho-beta-D-ribosyl)imidazole-4-carboxamide + L-glutamate + H(+)
- HisH, Imidazole glycerol-phosphate synthase, glutamine amidotransferase subunit (COG0118; EC 4.3.2.10): EL223_RS07105 (WP_126343037.1, 213 aa)
  5-[(5-phospho-1-deoxy-D-ribulos-1-ylimino)methylamino]-1-(5-phospho-beta-D-ribosyl)imidazole-4-carboxamide + L-glutamine = D-erythro-1-(imidazol-4-yl)glycerol 3-phosphate + 5-amino-1-(5-phospho-beta-D-ribosyl)imidazole-4-carboxamide + L-glutamate + H(+)
- HisB2, Imidazole glycerol-phosphate dehydratase (COG0131; EC 4.2.1.19): EL223_RS07100 (WP_109348419.1, 197 aa)
  D-erythro-1-(imidazol-4-yl)glycerol 3-phosphate = 3-(imidazol-4-yl)-2-oxopropyl phosphate + H2O
- HIS2, Histidinol phosphatase, PHP family (COG1387; EC 3.1.3.15): EL223_RS13100 (WP_232025885.1, 581 aa), EL223_RS13700 (WP_126344430.1, 265 aa)
  L-histidinol phosphate + H2O = L-histidinol + phosphate
- HisD, Histidinol dehydrogenase (COG0141; EC 1.1.1.23): EL223_RS07095 (WP_126343034.1, 426 aa)
  L-histidinol + 2 NAD(+) + H2O = L-histidine + 2 NADH + 3 H(+)
Not found in this genome: HisB1/GmhB (COG0241)
